L-lysine degradation via saccharopine pathway in Methylocystis hirsuta

Class: Amino-acid degradation. Proteins placed by automatic annotation (unreviewed entries).

Sub-pathway: glutaryl-CoA from L-lysine
Step 6 of 6: dihydrolipoyllysine-residue succinyltransferase (EC 2.3.1.61). Genes: D1O30_00525 (A0A3M9XJI7)
  N(6)-[(R)-dihydrolipoyl]-L-lysyl-[protein] + succinyl-CoA = N(6)-[(R)-S(8)-succinyldihydrolipoyl]-L-lysyl-[protein] + CoA [RHEA:15213]
